MapMan bin: Cell cycle organisation > DNA replication > elongation > DNA-tracking platform > PCNA sliding clamp loader complex > component RFC3
Species: Secale cereale
Database: MapMan bin assignment (PLAZA 5.0)
Identifier: 13.2.3.4.2.3
Parent bin: Cell cycle organisation > DNA replication > elongation > DNA-tracking platform > PCNA sliding clamp loader complex

Genes assigned to this bin (1):
- GWHGASIY028832
